AGORA2 Actinomyces naeslundii ERR2221356: Propanoate metabolism
Organism: Actinomyces naeslundii ERR2221356
5 reactions and 10 genes.

1. Acetoacetyl Coenzyme A:Acetate Coa-Transferase (AACOAT), EC 6.2.1.16
   Acetoacetate + ATP + Coenzyme A => Acetoacetyl-CoA + AMP + Diphosphate  (cytosol)
   Genes: unknown gene and (ERR2221356.contigs.RAST.CDS.158 or ERR2221356.contigs.RAST.CDS.622 or ERR2221356.contigs.RAST.CDS.157 or ERR2221356.contigs.RAST.CDS.623 or ERR2221356.contigs.RAST.CDS.139)

2. 2-Oxobutanoate formate lyase (OBTFL), EC 2.3.1.54
   2-Oxobutanoate + Coenzyme A => Formate + Propanoyl-CoA  (cytosol)
   Genes: ERR2221356.contigs.RAST.CDS.426 or ERR2221356.contigs.RAST.CDS.425

3. Phosphate acetyltransferase (PTA2), EC 2.3.1.8
   hydrogenphosphate + Propanoyl-CoA => Coenzyme A + Propanoyl phosphate  (cytosol)
   Genes: ERR2221356.contigs.RAST.CDS.2113

4. Propionate kinase (PPAKr), EC 2.7.2.1
   ADP + Propanoyl phosphate <=> ATP + Propionate  (cytosol)
   Genes: ERR2221356.contigs.RAST.CDS.2112

5. Acetate Coenzyme A Ligase (ADP-Forming) (ACCOAL), EC 6.2.1.13
   ATP + Coenzyme A + Propionate => ADP + hydrogenphosphate + Propanoyl-CoA  (cytosol)
   Genes: ERR2221356.contigs.RAST.CDS.1610 and unknown gene